Pathway: Propanoate metabolism - Gluconobacter frateurii
KEGG pathway gfa00640
Organism: Gluconobacter frateurii (Prokaryotes > Bacteria > Alphaproteobacteria > Gluconobacter)
Derived from the reference map by orthology, which does not show that the pathway is active here.
Class: Metabolism > Carbohydrate metabolism

## Reactions
* (Z)-But-2-ene-1,2,3-tricarboxylate <=> (2S,3R)-3-Hydroxybutane-1,2,3-tricarboxylate. (2S,3R)-3-Hydroxybutane-1,2,3-tricarboxylate <=> (Z)-But-2-ene-1,2,3-tricarboxylate + H2O (R04425, EC 4.2.1.99). Catalysed by aconitate hydratase A / 2-methylisocitrate dehydratase: acnA (MKW11_03515).
* Propanoyl-CoA <=> Propionyladenylate. Propionyladenylate + CoA <=> AMP + Propanoyl-CoA (R00926, EC 6.2.1.1). Catalysed by acetyl-CoA synthetase: acs (MKW11_10880).
* Propionyladenylate <=> Propanoate. ATP + Propanoate <=> Diphosphate + Propionyladenylate (R01354, EC 6.2.1.1). Catalysed by acetyl-CoA synthetase: acs.
* Enzyme N6-(dihydrolipoyl)lysine => Enzyme N6-(lipoyl)lysine. Enzyme N6-(dihydrolipoyl)lysine + NAD+ <=> Enzyme N6-(lipoyl)lysine + NADH + H+ (R07618, EC 1.8.1.4). Catalysed by dihydrolipoyl dehydrogenase: lpdA (MKW11_14425).
* Propanoate <=> Propanoyl-CoA. Acetyl-CoA + Propanoate <=> Acetate + Propanoyl-CoA (R00928, EC 2.8.3.1). Catalysed by propionate CoA-transferase: MKW11_07390.
* 3-Oxopropanoate <=> beta-Alanine. L-Alanine + 3-Oxopropanoate <=> Pyruvate + beta-Alanine (R00907, EC 2.6.1.18). Catalysed by beta-alanine--pyruvate transaminase: MKW11_03180, MKW11_12715.
* Acetyl-CoA => Malonyl-CoA. ATP + Acetyl-CoA + HCO3- <=> ADP + Orthophosphate + Malonyl-CoA (R00742, EC 6.4.1.2). Catalysed by acetyl-CoA carboxylase, biotin carboxylase subunit: accC (MKW11_02340), accC (MKW11_03420); acetyl-CoA carboxylase carboxyl transferase subunit alpha: MKW11_08985; acetyl-CoA carboxylase carboxyl transferase subunit beta: accD (MKW11_06300).
* (S)-Lactate <=> Lactoyl-CoA. Lactoyl-CoA + Propanoate <=> (S)-Lactate + Propanoyl-CoA (R01449, EC 2.8.3.1). Catalysed by propionate CoA-transferase: MKW11_07390.
